Target: ING3
Organism: Homo sapiens
Evidence: text mining, prediction, high-throughput screens or automatic expansion of pathway diagrams; not curated as such by hand
Identifier: Q9NXR8
Protein name: Inhibitor of growth protein 3

Text-mined or predicted regulation:
- E2F4 (Transcription factor E2F4) regulates transcription of ING3 [HTRIdb, PAZAR, DoRothEA confidence D; PMID 17531812]
- Transcription factors without a cited paper, each regulates transcription of ING3: ATF1 [JASPAR, ReMap, DoRothEA confidence C]; CTCF, EGR1, ETS1, FOS, FOXA1, GATA3, STAT1 [PAZAR, DoRothEA confidence D]; DEAF1, FOXJ2, HOXB7, THAP11, ZBTB33 [ReMap, DoRothEA confidence D]; EP300 [ENCODE-distal]; GATA2 [ENCODE-proximal, PAZAR, DoRothEA confidence D]; NFYA, NFYB, SIX5 [ENCODE-proximal]